Lysine degradation - Bosea vaviloviae
KEGG pathway bvv00310
Organism: Bosea vaviloviae (Prokaryotes > Bacteria > Alphaproteobacteria > Allobosea)
Genes are placed on KEGG's reference pathway by orthology. The organism may not use every step.
Class: Metabolism > Amino acid metabolism

[Lysine degradation, bacteria, L-lysine => glutarate => succinate/acetyl-CoA (module M00957, partly present)]
(1) L-Lysine => 5-Aminopentanamide. Reaction R00449. No gene is listed for this step.
(2) 5-Aminopentanamide => 5-Aminopentanoate. Reaction R02273. No gene is listed for this step.
(3) 5-Aminopentanoate <=> 5-Oxopentanoate. 5-Aminopentanoate + 2-Oxoglutarate <=> 5-Oxopentanoate + L-Glutamate (R02274, EC 2.6.1.48). Catalysed by 4-aminobutyrate aminotransferase / (S)-3-amino-2-methylpropionate transaminase / 5-aminovalerate transaminase: BHK69_02285.
(4) 5-Oxopentanoate <=> Glutarate. 5-Oxopentanoate + NAD+ + H2O <=> Glutarate + NADH + H+ (R02401, EC 1.2.1.20). Catalysed by succinate-semialdehyde dehydrogenase / glutarate-semialdehyde dehydrogenase: BHK69_19750, gabD (BHK69_15550).
(5) Glutarate + 2-Oxoglutarate => (S)-2-Hydroxyglutarate + Succinate. Reaction R12216. No gene is listed for this step.
(6) (S)-2-Hydroxyglutarate => 2-Oxoglutarate. Reaction R12217. No gene is listed for this step.
(7) From the product of step 4: Glutarate => Glutaryl-CoA. Glutarate + Succinyl-CoA <=> Glutaryl-CoA + Succinate (R13035, EC 2.8.3.-). Catalysed by glutaryl-CoA transferase: BHK69_10090.
(8) Glutaryl-CoA => Crotonoyl-CoA. Glutaryl-CoA + Electron-transferring flavoprotein <=> Crotonoyl-CoA + Reduced electron-transferring flavoprotein + CO2 (R02488, EC 1.3.8.6). Catalysed by glutaryl-CoA dehydrogenase: BHK69_10095.
(9) Crotonoyl-CoA => (S)-3-Hydroxybutanoyl-CoA. (S)-3-Hydroxybutanoyl-CoA <=> Crotonoyl-CoA + H2O (R03026, EC 4.2.1.17). Catalysed by enoyl-CoA hydratase: BHK69_05120; 3-hydroxyacyl-CoA dehydrogenase / enoyl-CoA hydratase / 3-hydroxybutyryl-CoA epimerase: BHK69_10670.
(10) (S)-3-Hydroxybutanoyl-CoA <=> Acetoacetyl-CoA. (S)-3-Hydroxybutanoyl-CoA + NAD+ <=> Acetoacetyl-CoA + NADH + H+ (R01975, EC 1.1.1.35). Catalysed by 3-hydroxyacyl-CoA dehydrogenase / enoyl-CoA hydratase / 3-hydroxybutyryl-CoA epimerase: BHK69_10670.
(11) Acetoacetyl-CoA => Acetyl-CoA. 2 Acetyl-CoA <=> CoA + Acetoacetyl-CoA (R00238, EC 2.3.1.9). Catalysed by acetyl-CoA C-acetyltransferase: BHK69_00800, BHK69_10665, BHK69_28715, BHK69_29015, BHK69_07420.

[Further reactions]
  L-Lysine <=> D-Lysine (R00460, EC 5.1.1.10). Catalysed by amino-acid racemase: BHK69_24850.
  D-Lysine <=> 6-Amino-2-oxohexanoate (R13034). Catalysed by D-lysine oxidase: BHK69_24045, BHK69_22450.
  L-Pipecolate => (S)-2,3,4,5-Tetrahydropyridine-2-carboxylate. (S)-2,3,4,5-Tetrahydropyridine-2-carboxylate <=> L-Pipecolate (R08414). Catalysed by L-pipecolate oxidase: BHK69_18620.
  L-2-Aminoadipate 6-semialdehyde <=> L-2-Aminoadipate (R13037). Catalysed by L-aminoadipate-semialdehyde dehydrogenase: BHK69_10100.
  [Dihydrolipoyllysine-residue succinyltransferase] S-glutaryldihydrolipoyllysine => Glutaryl-CoA. Glutaryl-CoA + Enzyme N6-(dihydrolipoyl)lysine <=> CoA + [Dihydrolipoyllysine-residue succinyltransferase] S-glutaryldihydrolipoyllysine (R02571, EC 2.3.1.61). Catalysed by 2-oxoglutarate dehydrogenase E2 component (dihydrolipoamide succinyltransferase): BHK69_03150.
  Enzyme N6-(dihydrolipoyl)lysine => Enzyme N6-(lipoyl)lysine. Enzyme N6-(dihydrolipoyl)lysine + NAD+ <=> Enzyme N6-(lipoyl)lysine + NADH + H+ (R07618, EC 1.8.1.4). Catalysed by dihydrolipoyl dehydrogenase: BHK69_19480, BHK69_02880, BHK69_03135.
  L-Lysine <=> (3S)-3,6-Diaminohexanoate (R00461, EC 5.4.3.2). Catalysed by lysine 2,3-aminomutase: BHK69_09625.
  (S)-5-Amino-3-oxohexanoic acid => Acetoacetate + L-3-Aminobutyryl-CoA. (S)-5-Amino-3-oxohexanoic acid + Acetyl-CoA <=> L-3-Aminobutyryl-CoA + Acetoacetate (R10564, EC 2.3.1.247). Catalysed by 3-keto-5-aminohexanoate cleavage enzyme: BHK69_28305, BHK69_11435.
  D-Lysine <=> 6-Amino-2-oxohexanoate. D-Lysine + 2-Oxo acid <=> 6-Amino-2-oxohexanoate + D-Amino acid (R02851, EC 2.6.1.21). Catalysed by D-alanine transaminase: BHK69_12530.
  4-Trimethylammoniobutanal => 4-Trimethylammoniobutanoate. 4-Trimethylammoniobutanal + NAD+ + H2O <=> 4-Trimethylammoniobutanoate + NADH + H+ (R03283, EC 1.2.1.3). Catalysed by aldehyde dehydrogenase (NAD+): BHK69_17520, BHK69_06785, BHK69_16435, BHK69_22725.
